# Pyrimidine metabolism - Eutrema salsugineum (saltwater cress)
KEGG pathway eus00240
Organism: Eutrema salsugineum (saltwater cress) (Eukaryotes > Plants > Eudicots > Mustard family)
Projected from a reference pathway through KEGG orthologs, so not all of it need apply to this organism.
Class: Metabolism > Nucleotide metabolism

## Pyrimidine degradation, uracil => beta-alanine, thymine => 3-aminoisobutanoate (module M00046, complete in this genome)
Step 1: Uracil <=> 5,6-Dihydrouracil. 5,6-Dihydrouracil + NADP+ <=> Uracil + NADPH + H+ (R00978, EC 1.3.1.2). Catalysed by dihydropyrimidine dehydrogenase (NADP+): EUTSA_v10020777mg.
Step 2: 5,6-Dihydrouracil <=> 3-Ureidopropionate. 5,6-Dihydrouracil + H2O <=> 3-Ureidopropionate (R02269, EC 3.5.2.2). Catalysed by dihydropyrimidinase: EUTSA_v10013212mg.
Step 3: 3-Ureidopropionate => beta-Alanine. 3-Ureidopropionate + H2O <=> beta-Alanine + CO2 + Ammonia (R00905, EC 3.5.1.6). Catalysed by beta-ureidopropionase: EUTSA_v10004324mg.
Step 4: New starting compound: Thymine <=> (R)-5,6-Dihydrothymine. (R)-5,6-Dihydrothymine + NADP+ <=> Thymine + NADPH + H+ (R01415, EC 1.3.1.2). Catalysed by dihydropyrimidine dehydrogenase (NADP+): EUTSA_v10020777mg.
Step 5: (R)-5,6-Dihydrothymine <=> (R)-3-Ureidoisobutyrate. (R)-5,6-Dihydrothymine + H2O <=> (R)-3-Ureidoisobutyrate (R03055, EC 3.5.2.2). Catalysed by dihydropyrimidinase: EUTSA_v10013212mg.
Step 6: (R)-3-Ureidoisobutyrate => (R)-3-Amino-2-methylpropanoate. (R)-3-Ureidoisobutyrate + H2O <=> (R)-3-Amino-2-methylpropanoate + CO2 + Ammonia (R04666, EC 3.5.1.6). Catalysed by beta-ureidopropionase: EUTSA_v10004324mg.

## Pyrimidine deoxyribonucleotide biosynthesis, UDP => dTTP (module M00938, complete in this genome)
Step 1: UDP => dUDP. dUDP + Thioredoxin disulfide + H2O <=> Thioredoxin + UDP (R02018, EC 1.17.4.1). Catalysed by ribonucleoside-diphosphate reductase subunit M1: EUTSA_v10000480mg, EUTSA_v10024430mg, EUTSA_v10027643mg; ribonucleoside-diphosphate reductase subunit M2: EUTSA_v10004569mg, EUTSA_v10021074mg.
Step 2: dUDP <=> dUTP. ATP + dUDP <=> ADP + dUTP (R02331, EC 2.7.4.6). Catalysed by nucleoside-diphosphate kinase: EUTSA_v10004851mg, EUTSA_v10009021mg, EUTSA_v10028863mg, EUTSA_v10029044mg.
Step 3: dUTP => dUMP. dUTP + H2O <=> dUMP + Diphosphate (R02100, EC 3.6.1.23). Catalysed by dUTP diphosphatase: EUTSA_v10011147mg.
Step 4: dUMP => dTMP. dUMP + 5,10-Methylenetetrahydrofolate <=> Dihydrofolate + dTMP (R02101, EC 2.1.1.45). Catalysed by dihydrofolate reductase / thymidylate synthase: EUTSA_v10000156mg, EUTSA_v10022646mg, EUTSA_v10024973mg.
Step 5: dTMP => dTDP. ATP + dTMP <=> ADP + dTDP (R02094, EC 2.7.4.9). Catalysed by dTMP kinase: EUTSA_v10014606mg.
Step 6: dTDP <=> dTTP. ATP + dTDP <=> ADP + dTTP (R02093, EC 2.7.4.6). Catalysed by nucleoside-diphosphate kinase: EUTSA_v10004851mg, EUTSA_v10009021mg, EUTSA_v10028863mg, EUTSA_v10029044mg.

## Pyrimidine ribonucleotide biosynthesis, UMP => UDP/UTP,CDP/CTP (module M00052, complete in this genome)
Step 1: UMP <=> UDP. ATP + UMP <=> ADP + UDP (R00158, EC 2.7.4.14, 2.7.4.22). Catalysed by uridylate kinase: EUTSA_v10021101mg; UMP-CMP kinase: EUTSA_v10004904mg, EUTSA_v10006205mg, EUTSA_v10026032mg.
Step 2: UDP <=> UTP. ATP + UDP <=> ADP + UTP (R00156, EC 2.7.4.6). Catalysed by nucleoside-diphosphate kinase: EUTSA_v10004851mg, EUTSA_v10009021mg, EUTSA_v10028863mg, EUTSA_v10029044mg.
Step 3: UTP => CTP. ATP + UTP + Ammonia <=> ADP + Orthophosphate + CTP (R00571, EC 6.3.4.2). Catalysed by CTP synthase: EUTSA_v10007135mg, EUTSA_v10016409mg, EUTSA_v10020355mg, EUTSA_v10024728mg, EUTSA_v10028554mg. Alternatively: ATP + UTP + L-Glutamine + H2O <=> ADP + Orthophosphate + CTP + L-Glutamate (R00573, EC 6.3.4.2). Catalysed by CTP synthase: EUTSA_v10007135mg, EUTSA_v10016409mg, EUTSA_v10020355mg, EUTSA_v10024728mg, EUTSA_v10028554mg.
Step 4: CTP <=> CDP. ATP + CDP <=> ADP + CTP (R00570, EC 2.7.4.6). Catalysed by nucleoside-diphosphate kinase: EUTSA_v10004851mg, EUTSA_v10009021mg, EUTSA_v10028863mg, EUTSA_v10029044mg.

## Deoxyribonucleotide biosynthesis, ADP/GDP/CDP/UDP => dATP/dGTP/dCTP/dUTP (module M00053, complete in this genome)
Step 1: ADP => dADP. dADP + Thioredoxin disulfide + H2O <=> Thioredoxin + ADP (R02017, EC 1.17.4.1). Catalysed by ribonucleoside-diphosphate reductase subunit M1: EUTSA_v10000480mg, EUTSA_v10024430mg, EUTSA_v10027643mg; ribonucleoside-diphosphate reductase subunit M2: EUTSA_v10004569mg, EUTSA_v10021074mg.
Step 2: dADP => dATP. ATP + dADP <=> ADP + dATP (R01137, EC 2.7.4.6). Catalysed by nucleoside-diphosphate kinase: EUTSA_v10004851mg, EUTSA_v10009021mg, EUTSA_v10028863mg, EUTSA_v10029044mg.
Step 3: New starting compound: GDP => dGDP. dGDP + Thioredoxin disulfide + H2O <=> GDP + Thioredoxin (R02019, EC 1.17.4.1). Catalysed by ribonucleoside-diphosphate reductase subunit M1: EUTSA_v10000480mg, EUTSA_v10024430mg, EUTSA_v10027643mg; ribonucleoside-diphosphate reductase subunit M2: EUTSA_v10004569mg, EUTSA_v10021074mg.
Step 4: dGDP => dGTP. ATP + dGDP <=> ADP + dGTP (R01857, EC 2.7.4.6). Catalysed by nucleoside-diphosphate kinase: EUTSA_v10004851mg, EUTSA_v10009021mg, EUTSA_v10028863mg, EUTSA_v10029044mg.
Step 5: New starting compound: CDP => dCDP. dCDP + Thioredoxin disulfide + H2O <=> Thioredoxin + CDP (R02024, EC 1.17.4.1). Catalysed by ribonucleoside-diphosphate reductase subunit M1: EUTSA_v10000480mg, EUTSA_v10024430mg, EUTSA_v10027643mg; ribonucleoside-diphosphate reductase subunit M2: EUTSA_v10004569mg, EUTSA_v10021074mg.
Step 6: dCDP <=> dCTP. ATP + dCDP <=> ADP + dCTP (R02326, EC 2.7.4.6). Catalysed by nucleoside-diphosphate kinase: EUTSA_v10004851mg, EUTSA_v10009021mg, EUTSA_v10028863mg, EUTSA_v10029044mg.
Step 7: New starting compound: UDP => dUDP. Reaction R02018 (EUTSA_v10000480mg, EUTSA_v10024430mg, EUTSA_v10027643mg, EUTSA_v10004569mg, EUTSA_v10021074mg), as in step 1 of module M00938.
Step 8: dUDP <=> dUTP. Reaction R02331 (EUTSA_v10004851mg, EUTSA_v10009021mg, EUTSA_v10028863mg, EUTSA_v10029044mg), as in step 2 of module M00938.

## Further reactions
* L-Glutamine => Carbamoyl phosphate. 2 ATP + L-Glutamine + HCO3- + H2O <=> 2 ADP + Orthophosphate + L-Glutamate + Carbamoyl phosphate (R00575, EC 6.3.5.5). Catalysed by carbamoyl-phosphate synthase large subunit: EUTSA_v10006598mg; carbamoyl-phosphate synthase small subunit: EUTSA_v10018601mg.
* Carbamoyl phosphate => N-Carbamoyl-L-aspartate. Carbamoyl phosphate + L-Aspartate <=> Orthophosphate + N-Carbamoyl-L-aspartate (R01397, EC 2.1.3.2). Catalysed by aspartate carbamoyltransferase catalytic subunit: EUTSA_v10020870mg.
* N-Carbamoyl-L-aspartate <=> (S)-Dihydroorotate. (S)-Dihydroorotate + H2O <=> N-Carbamoyl-L-aspartate (R01993, EC 3.5.2.3). Catalysed by dihydroorotase: EUTSA_v10025474mg.
* (S)-Dihydroorotate <=> Orotate. (S)-Dihydroorotate + Quinone <=> Orotate + Hydroquinone (R01868, EC 1.3.5.2). Catalysed by dihydroorotate dehydrogenase: EUTSA_v10004171mg.
* Orotate + 5-Phospho-alpha-D-ribose 1-diphosphate <=> Orotidine 5'-phosphate. Orotidine 5'-phosphate + Diphosphate <=> Orotate + 5-Phospho-alpha-D-ribose 1-diphosphate (R01870, EC 2.4.2.10). Catalysed by uridine monophosphate synthetase: EUTSA_v10010334mg.
* Orotidine 5'-phosphate => UMP. Orotidine 5'-phosphate <=> UMP + CO2 (R00965, EC 4.1.1.23). Catalysed by uridine monophosphate synthetase: EUTSA_v10010334mg.
* Uracil => UMP. UMP + Diphosphate <=> Uracil + 5-Phospho-alpha-D-ribose 1-diphosphate (R00966, EC 2.4.2.9). Catalysed by uracil phosphoribosyltransferase: EUTSA_v10010595mg.
* UMP => Uridine. UMP + H2O <=> Uridine + Orthophosphate (R00963, EC 3.1.3.5). Catalysed by 5'/3'-nucleotidase: EUTSA_v10018692mg, EUTSA_v10025783mg.
* Uridine => UMP. ATP + Uridine <=> ADP + UMP (R00964, EC 2.7.1.48). Catalysed by uridine kinase: EUTSA_v10004106mg, EUTSA_v10005624mg, EUTSA_v10006992mg, EUTSA_v10011455mg, EUTSA_v10013448mg, EUTSA_v10015773mg, EUTSA_v10018256mg, EUTSA_v10025112mg, EUTSA_v10027737mg.
* Uracil <=> Pseudouridine 5'-phosphate. Uracil + D-Ribose 5-phosphate <=> Pseudouridine 5'-phosphate + H2O (R01055, EC 4.2.1.70). Catalysed by pseudouridylate synthase: EUTSA_v10011639mg.
* Uridine => UMP. UTP + Uridine <=> UDP + UMP (R00967). Catalysed by uridine kinase: EUTSA_v10004106mg, EUTSA_v10005624mg, EUTSA_v10006992mg, EUTSA_v10011455mg, EUTSA_v10013448mg, EUTSA_v10015773mg, EUTSA_v10018256mg, EUTSA_v10025112mg, EUTSA_v10027737mg.
* Uridine => UMP. GTP + Uridine <=> GDP + UMP (R00968, EC 2.7.1.48). Catalysed by uridine kinase: EUTSA_v10004106mg, EUTSA_v10005624mg, EUTSA_v10006992mg, EUTSA_v10011455mg, EUTSA_v10013448mg, EUTSA_v10015773mg, EUTSA_v10018256mg, EUTSA_v10025112mg, EUTSA_v10027737mg.
* Uridine => UMP. ITP + Uridine <=> IDP + UMP (R00970). Catalysed by uridine kinase: EUTSA_v10004106mg, EUTSA_v10005624mg, EUTSA_v10006992mg, EUTSA_v10011455mg, EUTSA_v10013448mg, EUTSA_v10015773mg, EUTSA_v10018256mg, EUTSA_v10025112mg, EUTSA_v10027737mg.
* Uridine => Uracil. Uridine + H2O <=> Uracil + D-Ribose (R01080, EC 3.2.2.3). Catalysed by uridine nucleosidase: EUTSA_v10008223mg, EUTSA_v10016893mg.
* Uridine => UMP. dGTP + Uridine <=> dGDP + UMP (R01880). Catalysed by uridine kinase: EUTSA_v10004106mg, EUTSA_v10005624mg, EUTSA_v10006992mg, EUTSA_v10011455mg, EUTSA_v10013448mg, EUTSA_v10015773mg, EUTSA_v10018256mg, EUTSA_v10025112mg, EUTSA_v10027737mg.
* Uridine => UMP. dTTP + Uridine <=> dTDP + UMP (R02097). Catalysed by uridine kinase: EUTSA_v10004106mg, EUTSA_v10005624mg, EUTSA_v10006992mg, EUTSA_v10011455mg, EUTSA_v10013448mg, EUTSA_v10015773mg, EUTSA_v10018256mg, EUTSA_v10025112mg, EUTSA_v10027737mg.
* Uridine => UMP. dCTP + Uridine <=> dCDP + UMP (R02327). Catalysed by uridine kinase: EUTSA_v10004106mg, EUTSA_v10005624mg, EUTSA_v10006992mg, EUTSA_v10011455mg, EUTSA_v10013448mg, EUTSA_v10015773mg, EUTSA_v10018256mg, EUTSA_v10025112mg, EUTSA_v10027737mg.
* Uridine => UMP. dUTP + Uridine <=> dUDP + UMP (R02332). Catalysed by uridine kinase: EUTSA_v10004106mg, EUTSA_v10005624mg, EUTSA_v10006992mg, EUTSA_v10011455mg, EUTSA_v10013448mg, EUTSA_v10015773mg, EUTSA_v10018256mg, EUTSA_v10025112mg, EUTSA_v10027737mg.
* UDP => UMP. UDP + H2O <=> UMP + Orthophosphate (R00155, EC 3.6.1.5). Catalysed by apyrase: EUTSA_v10003943mg, EUTSA_v10007159mg, EUTSA_v10007501mg, EUTSA_v10007616mg, EUTSA_v10007743mg, EUTSA_v10009320mg; apyrase: EUTSA_v10013440mg, EUTSA_v10020649mg.
* dUMP => dUDP. ATP + dUMP <=> ADP + dUDP (R02098, EC 2.7.4.9). Catalysed by dTMP kinase: EUTSA_v10014606mg.
* dUMP => Deoxyuridine. dUMP + H2O <=> Deoxyuridine + Orthophosphate (R02102, EC 3.1.3.5, 3.1.3.89). Catalysed by 5'/3'-nucleotidase: EUTSA_v10018692mg, EUTSA_v10025783mg; 5'-deoxynucleotidase: EUTSA_v10000291mg, EUTSA_v10008520mg.
* Deoxyuridine => dUMP. ATP + Deoxyuridine <=> ADP + dUMP (R02099, EC 2.7.1.21). Catalysed by thymidine kinase: EUTSA_v10004737mg, EUTSA_v10021422mg.
* dTMP => Thymidine. dTMP + H2O <=> Thymidine + Orthophosphate (R01569, EC 3.1.3.5, 3.1.3.89). Catalysed by 5'/3'-nucleotidase: EUTSA_v10018692mg, EUTSA_v10025783mg; 5'-deoxynucleotidase: EUTSA_v10000291mg, EUTSA_v10008520mg.
* Thymidine => dTMP. ATP + Thymidine <=> ADP + dTMP (R01567, EC 2.7.1.21). Catalysed by thymidine kinase: EUTSA_v10004737mg, EUTSA_v10021422mg.
* dTDP => dTMP. dTDP + H2O <=> dTMP + Orthophosphate (R02092, EC 3.6.1.5). Catalysed by apyrase: EUTSA_v10003943mg, EUTSA_v10007159mg, EUTSA_v10007501mg, EUTSA_v10007616mg, EUTSA_v10007743mg, EUTSA_v10009320mg; apyrase: EUTSA_v10013440mg, EUTSA_v10020649mg.
* dTTP => dTDP. dTTP + H2O <=> dTDP + Orthophosphate (R02095, EC 3.6.1.5). Catalysed by apyrase: EUTSA_v10003943mg, EUTSA_v10007159mg, EUTSA_v10007501mg, EUTSA_v10007616mg, EUTSA_v10007743mg, EUTSA_v10009320mg; apyrase: EUTSA_v10013440mg, EUTSA_v10020649mg.
* dTTP => dTMP. dTTP + H2O <=> dTMP + Diphosphate (R11323, EC 3.6.1.9). Catalysed by ectonucleotide pyrophosphatase/phosphodiesterase family member 1/3: EUTSA_v10024984mg.
* UTP => UDP. UTP + H2O <=> UDP + Orthophosphate (R00159, EC 3.6.1.5). Catalysed by apyrase: EUTSA_v10003943mg, EUTSA_v10007159mg, EUTSA_v10007501mg, EUTSA_v10007616mg, EUTSA_v10007743mg, EUTSA_v10009320mg; apyrase: EUTSA_v10013440mg, EUTSA_v10020649mg.
* UTP => UMP. UTP + H2O <=> UMP + Diphosphate (R00662, EC 3.6.1.9). Catalysed by ectonucleotide pyrophosphatase/phosphodiesterase family member 1/3: EUTSA_v10024984mg.
* CTP => CMP. CTP + H2O <=> CMP + Diphosphate (R00515, EC 3.6.1.9). Catalysed by ectonucleotide pyrophosphatase/phosphodiesterase family member 1/3: EUTSA_v10024984mg.
* Cytidine => CMP. ATP + Cytidine <=> ADP + CMP (R00513, EC 2.7.1.48). Catalysed by uridine kinase: EUTSA_v10004106mg, EUTSA_v10005624mg, EUTSA_v10006992mg, EUTSA_v10011455mg, EUTSA_v10013448mg, EUTSA_v10015773mg, EUTSA_v10018256mg, EUTSA_v10025112mg, EUTSA_v10027737mg.
* CMP => Cytidine. CMP + H2O <=> Cytidine + Orthophosphate (R00511, EC 3.1.3.5, 3.1.3.91). Catalysed by 5'/3'-nucleotidase: EUTSA_v10018692mg, EUTSA_v10025783mg; 7-methylguanosine nucleotidase: EUTSA_v10016992mg.
* Cytidine => CMP. UTP + Cytidine <=> UDP + CMP (R00516). Catalysed by uridine kinase: EUTSA_v10004106mg, EUTSA_v10005624mg, EUTSA_v10006992mg, EUTSA_v10011455mg, EUTSA_v10013448mg, EUTSA_v10015773mg, EUTSA_v10018256mg, EUTSA_v10025112mg, EUTSA_v10027737mg.
* CMP <=> CDP. ATP + CMP <=> ADP + CDP (R00512, EC 2.7.4.14). Catalysed by UMP-CMP kinase: EUTSA_v10004904mg, EUTSA_v10006205mg, EUTSA_v10026032mg.
* CDP => CMP. CDP + H2O <=> CMP + Orthophosphate (R00514, EC 3.6.1.5). Catalysed by apyrase: EUTSA_v10003943mg, EUTSA_v10007159mg, EUTSA_v10007501mg, EUTSA_v10007616mg, EUTSA_v10007743mg, EUTSA_v10009320mg; apyrase: EUTSA_v10013440mg, EUTSA_v10020649mg.
* dCTP => dCMP. dCTP + H2O <=> dCMP + Diphosphate (R01668, EC 3.6.1.12). Catalysed by dCTP diphosphatase: EUTSA_v10002718mg.
* dCMP => dUMP. dCMP + H2O <=> dUMP + Ammonia (R01663, EC 3.5.4.12). Catalysed by dCMP deaminase: EUTSA_v10010696mg.
* dCMP => Deoxycytidine. dCMP + H2O <=> Deoxycytidine + Orthophosphate (R01664, EC 3.1.3.5, 3.1.3.89). Catalysed by 5'/3'-nucleotidase: EUTSA_v10018692mg, EUTSA_v10025783mg; 5'-deoxynucleotidase: EUTSA_v10000291mg, EUTSA_v10008520mg.
* dCMP <=> dCDP. ATP + dCMP <=> ADP + dCDP (R01665, EC 2.7.4.14). Catalysed by UMP-CMP kinase: EUTSA_v10004904mg, EUTSA_v10006205mg, EUTSA_v10026032mg.
* 2'-Deoxy-5-hydroxymethylcytidine-5'-diphosphate => 2'-Deoxy-5-hydroxymethylcytidine-5'-triphosphate. 2'-Deoxy-5-hydroxymethylcytidine-5'-diphosphate + ATP <=> 2'-Deoxy-5-hydroxymethylcytidine-5'-triphosphate + ADP (R00139, EC 2.7.4.6). Catalysed by nucleoside-diphosphate kinase: EUTSA_v10004851mg, EUTSA_v10009021mg, EUTSA_v10028863mg, EUTSA_v10029044mg.
* Deoxycytidine => Deoxyuridine. Deoxycytidine + H2O <=> Deoxyuridine + Ammonia (R02485, EC 3.5.4.5). Catalysed by cytidine deaminase: EUTSA_v100020580m, EUTSA_v10023108mg, EUTSA_v10026995mg.
* Cytidine => CMP. GTP + Cytidine <=> GDP + CMP (R00517, EC 2.7.1.48). Catalysed by uridine kinase: EUTSA_v10004106mg, EUTSA_v10005624mg, EUTSA_v10006992mg, EUTSA_v10011455mg, EUTSA_v10013448mg, EUTSA_v10015773mg, EUTSA_v10018256mg, EUTSA_v10025112mg, EUTSA_v10027737mg.
* Cytidine => CMP. dATP + Cytidine <=> dADP + CMP (R01548). Catalysed by uridine kinase: EUTSA_v10004106mg, EUTSA_v10005624mg, EUTSA_v10006992mg, EUTSA_v10011455mg, EUTSA_v10013448mg, EUTSA_v10015773mg, EUTSA_v10018256mg, EUTSA_v10025112mg, EUTSA_v10027737mg.
* Cytidine => Uridine. Cytidine + H2O <=> Uridine + Ammonia (R01878, EC 3.5.4.5). Catalysed by cytidine deaminase: EUTSA_v100020580m, EUTSA_v10023108mg, EUTSA_v10026995mg.
* Cytidine => CMP. dGTP + Cytidine <=> dGDP + CMP (R02091). Catalysed by uridine kinase: EUTSA_v10004106mg, EUTSA_v10005624mg, EUTSA_v10006992mg, EUTSA_v10011455mg, EUTSA_v10013448mg, EUTSA_v10015773mg, EUTSA_v10018256mg, EUTSA_v10025112mg, EUTSA_v10027737mg.
* Cytidine => CMP. dCTP + Cytidine <=> dCDP + CMP (R02371). Catalysed by uridine kinase: EUTSA_v10004106mg, EUTSA_v10005624mg, EUTSA_v10006992mg, EUTSA_v10011455mg, EUTSA_v10013448mg, EUTSA_v10015773mg, EUTSA_v10018256mg, EUTSA_v10025112mg, EUTSA_v10027737mg.
* Cytidine => CMP. dUTP + Cytidine <=> dUDP + CMP (R02372). Catalysed by uridine kinase: EUTSA_v10004106mg, EUTSA_v10005624mg, EUTSA_v10006992mg, EUTSA_v10011455mg, EUTSA_v10013448mg, EUTSA_v10015773mg, EUTSA_v10018256mg, EUTSA_v10025112mg, EUTSA_v10027737mg.
* CTP => CDP. CTP + H2O <=> CDP + Orthophosphate (R00569, EC 3.6.1.5). Catalysed by apyrase: EUTSA_v10003943mg, EUTSA_v10007159mg, EUTSA_v10007501mg, EUTSA_v10007616mg, EUTSA_v10007743mg, EUTSA_v10009320mg; apyrase: EUTSA_v10013440mg, EUTSA_v10020649mg.
* P1,P4-Bis(5'-uridyl) tetraphosphate => UTP. P1,P4-Bis(5'-uridyl) tetraphosphate + H2O <=> UTP + UMP (R00969, EC 3.6.1.17). Catalysed by bis(5'-nucleosidyl)-tetraphosphatase: EUTSA_v10008899mg.
* 3'-UMP => Uridine. 3'-UMP + H2O <=> Uridine + Orthophosphate (R01877, EC 3.1.3.6). Catalysed by 5'/3'-nucleotidase: EUTSA_v10018692mg, EUTSA_v10025783mg.
* 3'-CMP => Cytidine. 3'-CMP + H2O <=> Cytidine + Orthophosphate (R02370, EC 3.1.3.6). Catalysed by 5'/3'-nucleotidase: EUTSA_v10018692mg, EUTSA_v10025783mg.

## Compounds on the reference map, across all species
UDP; DNA; RNA; CMP; CTP; L-Glutamine; UTP; Urea; beta-Alanine; UMP; Uracil; CDP; 5-Phospho-alpha-D-ribose 1-diphosphate; Carbamoyl phosphate; Thymine; Thymidine; 3-Oxopropanoate; dCMP; Orotate; Uridine; (S)-Dihydroorotate; dTDP; dTMP; dUMP; Cytosine; Malonate; 5,6-Dihydrouracil; N-Carbamoyl-L-aspartate; dCTP; dTTP; dUTP; Cytidine; Deoxyuridine; 2-Deoxy-D-ribose 1-phosphate; dCDP; Barbiturate; Deoxycytidine; 3',5'-Cyclic CMP; 3-Hydroxypropanoate; Orotidine 5'-phosphate; Pseudouridine 5'-phosphate; (R)-3-Amino-2-methylpropanoate; dUDP; 3'-UMP; Carbamate; Pseudouridine; Methylmalonate; 2',3'-Cyclic CMP; 2',3'-Cyclic UMP; 5-Methylcytosine; 3-Ureidopropionate; 5-Hydroxymethyldeoxycytidylate; 5-Methylbarbiturate; 3'-CMP; P1,P4-Bis(5'-uridyl) tetraphosphate; 2'-Deoxy-5-hydroxymethylcytidine-5'-diphosphate; 2'-Deoxy-5-hydroxymethylcytidine-5'-triphosphate; 3-Oxo-3-ureidopropanoate; (Z)-3-Ureidoacrylate peracid; (Z)-3-Peroxyaminoacrylate; Aminoacrylate; Ureidoacrylate; 3-Oxo-3-ureidoisobutyrate; (R)-5,6-Dihydrothymine; (R)-3-Ureidoisobutyrate; 3',5'-Cyclic UMP

## Modules complete in this genome
* Pyrimidine degradation, uracil => beta-alanine, thymine => 3-aminoisobutanoate (M00046)
* Pyrimidine ribonucleotide biosynthesis, UMP => UDP/UTP,CDP/CTP (M00052)
* Deoxyribonucleotide biosynthesis, ADP/GDP/CDP/UDP => dATP/dGTP/dCTP/dUTP (M00053)
* Pyrimidine deoxyribonucleotide biosynthesis, UDP => dTTP (M00938)

## Related pathways
* Pentose phosphate pathway; Arginine biosynthesis; Alanine, aspartate and glutamate metabolism; Valine, leucine and isoleucine degradation; beta-Alanine metabolism
